Clusters of the STRING functional association network
Organism: Citrus sinensis

Mixed, incl. Regulation of DNA demethylation, and Histone H3-K14 acetylation: A0A067DGJ5, A0A067DMP2, A0A067DZ25, A0A067EQ98, A0A067EWI1, A0A067EX85, A0A067F632, A0A067FMW5, A0A067FZY8, A0A067G1D0, A0A067G477, A0A067G7A8, A0A067G807, A0A067GA28, A0A067H195, A0A067HBM0
Regulation of DNA demethylation, and Histone H3-K14 acetylation: A0A067DZ25, A0A067EWI1, A0A067F632, A0A067FMW5, A0A067FZY8, A0A067G1D0, A0A067G477, A0A067G7A8, A0A067H195, A0A067HBM0
Regulation of DNA demethylation: A0A067EWI1, A0A067FZY8, A0A067G1D0, A0A067G477, A0A067HBM0
Mixed, incl. Serine hydrolase FSH, and DDE transposase sub-family: A0A067DGJ5, A0A067DMP2, A0A067EQ98, A0A067EX85, A0A067G807, A0A067GA28
ABC transporter type 1, transmembrane domain, and Methyl jasmonate esterase activity: A0A067D195, A0A067D4K3, A0A067DBK7, A0A067DCE7, A0A067DF55, A0A067DHY2, A0A067DIH6, A0A067DM07, A0A067DZH2, A0A067E4K4, A0A067E9C8, A0A067EDA2, A0A067EIZ5, A0A067ELW3, A0A067EM68, A0A067EPU0, A0A067EQ70, A0A067EQI6, A0A067EQM0, A0A067EYZ2, A0A067EZ74, A0A067F1H8, A0A067F1L7, A0A067F3R2, A0A067F4A4, A0A067F4F3, A0A067F4J8, A0A067F805, A0A067FD34, A0A067FFN1, A0A067FGE5, A0A067FGQ4, A0A067FKA1, A0A067FNQ5, A0A067FWH8, A0A067FY30, A0A067FYC2, A0A067FYG5, A0A067G1X2, A0A067G1Y3, A0A067G3R5, A0A067G8U4, A0A067G9M9, A0A067G9Q8, A0A067G9Y8, A0A067GAJ2, A0A067GAY6, A0A067GE66, A0A067GEH0, A0A067GIS7, A0A067GJ17, A0A067GK88, A0A067GPK4, A0A067GR01, A0A067GUQ8, A0A067GY94, A0A067GYV6, A0A067H381, A0A067H3M1, A0A067HFW8
ABC transporter type 1, transmembrane domain, and Methyl jasmonate esterase activity: A0A067D195, A0A067DBK7, A0A067DCE7, A0A067DF55, A0A067DHY2, A0A067DM07, A0A067DZH2, A0A067E4K4, A0A067EDA2, A0A067EIZ5, A0A067ELW3, A0A067EM68, A0A067EPU0, A0A067EQI6, A0A067EQM0, A0A067EYZ2, A0A067EZ74, A0A067F1H8, A0A067F3R2, A0A067F4A4, A0A067F4F3, A0A067F4J8, A0A067F805, A0A067FD34, A0A067FFN1, A0A067FGE5, A0A067FGQ4, A0A067FKA1, A0A067FNQ5, A0A067FWH8, A0A067FY30, A0A067FYC2, A0A067FYG5, A0A067G1X2, A0A067G1Y3, A0A067G3R5, A0A067G8U4, A0A067G9M9, A0A067G9Q8, A0A067G9Y8, A0A067GAJ2, A0A067GAY6, A0A067GE66, A0A067GEH0, A0A067GIS7, A0A067GJ17, A0A067GK88, A0A067GPK4, A0A067GR01, A0A067GUQ8, A0A067GY94, A0A067GYV6, A0A067H381, A0A067H3M1, A0A067HFW8
ABC transporter transmembrane region: A0A067D195, A0A067DBK7, A0A067DCE7, A0A067DF55, A0A067DHY2, A0A067EDA2, A0A067EIZ5, A0A067ELW3, A0A067EM68, A0A067EPU0, A0A067EQI6, A0A067EQM0, A0A067EYZ2, A0A067EZ74, A0A067F1H8, A0A067F4F3, A0A067F4J8, A0A067F805, A0A067FD34, A0A067FFN1, A0A067FGE5, A0A067FGQ4, A0A067FKA1, A0A067FNQ5, A0A067FWH8, A0A067FY30, A0A067FYC2, A0A067FYG5, A0A067G1X2, A0A067G1Y3, A0A067G3R5, A0A067G9M9, A0A067G9Q8, A0A067G9Y8, A0A067GAJ2, A0A067GAY6, A0A067GE66, A0A067GEH0, A0A067GIS7, A0A067GJ17, A0A067GR01, A0A067GUQ8, A0A067GYV6, A0A067H3M1, A0A067HFW8
ABC transporter transmembrane region: A0A067D195, A0A067DBK7, A0A067DF55, A0A067DHY2, A0A067EDA2, A0A067EIZ5, A0A067ELW3, A0A067EM68, A0A067EQI6, A0A067EZ74, A0A067F1H8, A0A067F4J8, A0A067F805, A0A067FD34, A0A067FFN1, A0A067FGE5, A0A067FGQ4, A0A067FKA1, A0A067FNQ5, A0A067FWH8, A0A067FY30, A0A067FYC2, A0A067FYG5, A0A067G1Y3, A0A067G9M9, A0A067G9Q8, A0A067G9Y8, A0A067GAJ2, A0A067GE66, A0A067GEH0, A0A067GIS7, A0A067GJ17, A0A067GR01, A0A067H3M1, A0A067HFW8
ABC transporter transmembrane region: A0A067D195, A0A067DBK7, A0A067DF55, A0A067DHY2, A0A067EDA2, A0A067EIZ5, A0A067ELW3, A0A067EM68, A0A067EQI6, A0A067F1H8, A0A067F4J8, A0A067F805, A0A067FD34, A0A067FFN1, A0A067FGE5, A0A067FKA1, A0A067FY30, A0A067FYG5, A0A067G1Y3, A0A067G9M9, A0A067G9Q8, A0A067G9Y8, A0A067GAJ2, A0A067GE66, A0A067GEH0, A0A067GIS7, A0A067GJ17, A0A067GR01, A0A067HFW8
ABC transporter transmembrane region: A0A067D195, A0A067DBK7, A0A067DF55, A0A067DHY2, A0A067EDA2, A0A067EIZ5, A0A067ELW3, A0A067EM68, A0A067EQI6, A0A067FD34, A0A067FFN1, A0A067FGE5, A0A067FKA1, A0A067FYG5, A0A067G1Y3, A0A067G9M9, A0A067G9Q8, A0A067G9Y8, A0A067GAJ2, A0A067GEH0, A0A067GIS7, A0A067GJ17, A0A067GR01
ABC transporter transmembrane region: A0A067D195, A0A067DBK7, A0A067DHY2, A0A067EDA2, A0A067ELW3, A0A067EM68, A0A067EQI6, A0A067FD34, A0A067FFN1, A0A067FGE5, A0A067FYG5, A0A067G1Y3, A0A067G9M9, A0A067G9Q8, A0A067G9Y8, A0A067GEH0, A0A067GIS7, A0A067GJ17
ABC-type xenobiotic transporter activity, and ABC transporter: A0A067D195, A0A067DBK7, A0A067DHY2, A0A067ELW3, A0A067EM68, A0A067FD34, A0A067FFN1, A0A067FGE5, A0A067G9M9, A0A067GEH0, A0A067GIS7, A0A067GJ17
ABC transporter C family, six-transmembrane helical domain 2, and ABC transporter: A0A067DHY2, A0A067ELW3, A0A067EM68, A0A067FD34, A0A067G9M9, A0A067GIS7, A0A067GJ17
Heat shock protein HSP14.7/HSP23.5/HSP23.6-like, and Small heat shock protein: A0A067D267, A0A067D4J5, A0A067DAV6, A0A067DBY5, A0A067FPU9
ABC transporter C family, six-transmembrane helical domain 1, and ABC transporters: A0A067F1H8, A0A067F4J8, A0A067F805, A0A067FY30, A0A067GE66, A0A067HFW8
Mixed, incl. Pigment accumulation in tissues, and AIP/AIPL1/TTC9: A0A067DCE7, A0A067F4F3, A0A067G1X2, A0A067GAY6, A0A067GUQ8, A0A067GYV6
Possible lysine decarboxylase, and ABC-type xenobiotic transporter activity: A0A067DM07, A0A067DZH2, A0A067F4A4, A0A067GPK4, A0A067GY94
ABC transporters in lipid homeostasis, and Myb domain: A0A067DZR8, A0A067EMY0, A0A067FJG5, A0A067FNX5, A0A067GMU6
Mixed, incl. Phosphate transport system permease protein 1, and Malate transmembrane transport: A0A067CZV4, A0A067D892, A0A067DE55, A0A067DZE3, A0A067E1D2, A0A067E3U4, A0A067ETA2, A0A067EV22, A0A067F3L2, A0A067GBE2, A0A067GR23, A0A067GSB5, A0A067H891
Mixed, incl. Phosphate transport system permease protein 1, and Alpha-ketoglutarate transport: A0A067CZV4, A0A067E1D2, A0A067E3U4, A0A067ETA2, A0A067F3L2, A0A067GBE2
Mixed, incl. Thiosulfate transport, and Syncytium formation: A0A067D892, A0A067DE55, A0A067DZE3, A0A067EV22, A0A067GR23, A0A067H891
Mostly uncharacterized, incl. Terpenoid transport, and Leak channel activity: A0A067DHG8, A0A067EVB5, A0A067EYZ8, A0A067F1W3, A0A067F392, A0A067F6J0, A0A067F894, A0A067FAZ7, A0A067FBQ0, A0A067FG46, A0A067FJC2, A0A067G133, A0A067G5P1, A0A067GJI6, A0A067GKQ0, A0A067GKR9, A0A067GMX1, A0A067GU39, A0A067GVY5, A0A067GWA0, A0A067H4Y4
Mixed, incl. Terpenoid transport, and Multidrug and toxic compound extrusion family, eukaryotic: A0A067F1W3, A0A067F392, A0A067F894, A0A067FG46, A0A067G133, A0A067GJI6, A0A067GKR9, A0A067GMX1, A0A067GVY5, A0A067GWA0, A0A067H4Y4
Mixed, incl. Terpenoid transport, and Lipase-like: A0A067F1W3, A0A067F894, A0A067FG46, A0A067GKR9, A0A067GVY5, A0A067GWA0
Leak channel activity, and Leucine-rich repeat - CC (cysteine-containing) subfamily: A0A067DHG8, A0A067EVB5, A0A067EYZ8, A0A067FJC2, A0A067GKQ0
Mixed, incl. DNA2/NAM7 helicase-like, C-terminal, and Ribonuclease H2 complex: A0A067D4L4, A0A067D9K7, A0A067DGU8, A0A067DJB5, A0A067DP61, A0A067DS68, A0A067DUZ3, A0A067E1P6, A0A067E1T0, A0A067EAS0, A0A067ECP6, A0A067ERM9, A0A067ESL0, A0A067EVB0, A0A067EWL0, A0A067EZF0, A0A067F2W4, A0A067F3P5, A0A067F3Q5, A0A067FEB3, A0A067FQJ3, A0A067FTD2, A0A067GCJ0, A0A067GGP6, A0A067GI38, A0A067GNT7, A0A067GP38, A0A067GRL8
AAA domain, and VHS domain: A0A067D4L4, A0A067D9K7, A0A067DGU8, A0A067DUZ3, A0A067EAS0, A0A067ERM9, A0A067EVB0, A0A067EWL0, A0A067EZF0, A0A067F2W4, A0A067F3P5, A0A067F3Q5, A0A067FEB3, A0A067FQJ3, A0A067GGP6, A0A067GI38, A0A067GRL8
DNA2/NAM7 helicase-like, C-terminal: A0A067D4L4, A0A067D9K7, A0A067DGU8, A0A067DUZ3, A0A067EAS0, A0A067ERM9, A0A067EVB0, A0A067EWL0, A0A067EZF0, A0A067GGP6
AAA domain: A0A067EAS0, A0A067ERM9, A0A067EVB0, A0A067EWL0, A0A067GGP6
Mixed, incl. Root UVB sensitive family, and RNA recognition motif. (a.k.a. RRM, RBD, or RNP domain): A0A067F3P5, A0A067FEB3, A0A067FQJ3, A0A067GI38, A0A067GRL8
Mixed, incl. Ribonuclease H2 complex, and Copine, C-terminal: A0A067DJB5, A0A067DP61, A0A067DS68, A0A067E1P6, A0A067ECP6, A0A067ESL0, A0A067FTD2, A0A067GCJ0, A0A067GNT7, A0A067GP38
Ribonuclease H2 complex, and Ribonuclease H2 subunit B: A0A067DS68, A0A067ECP6, A0A067GCJ0, A0A067GNT7, A0A067GP38
Mostly uncharacterized, incl. NDRG, and IQ domain-containing protein IQM: A0A067D0W7, A0A067DAX0, A0A067DC65, A0A067DDB0, A0A067DE18, A0A067DLI3, A0A067DU77, A0A067DZK7, A0A067EL06, A0A067EMG1, A0A067ER82, A0A067ESY9, A0A067ETQ5, A0A067EUF2, A0A067EZI8, A0A067FCZ8, A0A067FG26, A0A067FPR4, A0A067FSA1, A0A067FUV6, A0A067GAD9, A0A067GFW2, A0A067GK27, A0A067HFT3
Heat shock transcription factor family, and Heat shock factor binding 1: A0A067DEY0, A0A067DGG8, A0A067E3H8, A0A067EAI2, A0A067EEI3, A0A067ENF5, A0A067FW73, A0A067GG69, A0A067GKT3, A0A067H4C3, A0A067H629
Mixed, incl. NDRG, and IQ domain-containing protein IQM: A0A067D0W7, A0A067DAX0, A0A067DC65, A0A067DE18, A0A067DLI3, A0A067DU77, A0A067EMG1, A0A067ETQ5, A0A067EUF2, A0A067EZI8, A0A067FCZ8, A0A067FG26, A0A067FPR4, A0A067FSA1, A0A067FUV6, A0A067GK27, A0A067HFT3
Mixed, incl. NDRG, and Plasmodesmata-mediated intercellular transport: A0A067D0W7, A0A067DC65, A0A067DE18, A0A067DLI3, A0A067DU77, A0A067EMG1, A0A067ETQ5, A0A067EZI8, A0A067FG26, A0A067HFT3
Plasmodesmata-mediated intercellular transport, and IQ domain-containing protein IQM: A0A067DLI3, A0A067DU77, A0A067EMG1, A0A067ETQ5, A0A067HFT3
NDRG, and Domain of unknown function (DUF3420): A0A067D0W7, A0A067DC65, A0A067DE18, A0A067EZI8, A0A067FG26
Mixed, incl. Defense response to nematode, and Response to methylglyoxal: A0A067DAX0, A0A067EUF2, A0A067FCZ8, A0A067FPR4, A0A067FSA1, A0A067FUV6, A0A067GK27
Heat shock factor binding 1, and Heat shock transcription factor family: A0A067DEY0, A0A067E3H8, A0A067ENF5, A0A067FW73, A0A067GKT3, A0A067H629
